# Pentose and glucuronate interconversions - Crossiella sp. CA-258035
KEGG pathway cros00040
Organism: Crossiella sp. CA-258035 (Prokaryotes > Bacteria > Actinomycetota > Crossiella)
Genes are placed on KEGG's reference pathway by orthology. The organism may not use every step.
Class: Metabolism > Carbohydrate metabolism

Reactions
UDP-glucose <=> UDP-glucuronate. UDP-glucose + H2O + 2 NAD+ <=> UDP-glucuronate + 2 NADH + 2 H+ (R00286, EC 1.1.1.22). Catalysed by UDPglucose 6-dehydrogenase: N8J89_00295, N8J89_22705.
D-Xylulose <=> D-Xylulose 5-phosphate. ATP + D-Xylulose <=> ADP + D-Xylulose 5-phosphate (R01639, EC 2.7.1.17). Catalysed by xylulokinase: xylB (N8J89_04285), N8J89_25020.
D-Glucose 1-phosphate => UDP-glucose. UTP + D-Glucose 1-phosphate <=> Diphosphate + UDP-glucose (R00289, EC 2.7.7.9). Catalysed by UTP--glucose-1-phosphate uridylyltransferase: N8J89_03370.
3-Dehydro-L-gulonate => 3-Dehydro-L-gulonate 6-phosphate. 3-Dehydro-L-gulonate + ATP <=> 3-Dehydro-L-gulonate 6-phosphate + ADP (R07127, EC 2.7.1.53). Catalysed by L-xylulokinase: N8J89_39315.
L-Xylulose <=> L-Xylulose 5-phosphate. ATP + L-Xylulose <=> ADP + L-Xylulose 5-phosphate (R01901, EC 2.7.1.53). Catalysed by L-xylulokinase: N8J89_39315.
L-Xylulose <=> L-Xylulose 1-phosphate. ATP + L-Xylulose <=> ADP + L-Xylulose 1-phosphate (R01902, EC 2.7.1.5). Catalysed by rhamnulokinase: N8J89_25255.
L-Xylulose <=> L-Lyxose (R01906, EC 5.3.1.-). Catalysed by L-rhamnose isomerase / sugar isomerase: rhaI (N8J89_25245).
2,5-Dioxopentanoate => 2-Oxoglutarate. 2,5-Dioxopentanoate + NAD+ + H2O <=> 2-Oxoglutarate + NADH + H+ (R11768, EC 1.2.1.-). Catalysed by alpha-ketoglutaric semialdehyde dehydrogenase: N8J89_27010, N8J89_29275.
D-Xylose <=> D-Xylulose (R01432, EC 5.3.1.5). Catalysed by xylose isomerase: xylA (N8J89_04295).
Pectate => 4-(4-Deoxy-alpha-D-gluc-4-enuronosyl)-D-galacturonate. Pectate <=> 4-(4-Deoxy-alpha-D-gluc-4-enuronosyl)-D-galacturonate + Pectate (R02361, EC 4.2.2.2). Catalysed by pectate lyase: N8J89_17125.
5-Dehydro-4-deoxy-D-glucuronate <=> (4S)-4,6-Dihydroxy-2,5-dioxohexanoate (R04383, EC 5.3.1.17). Catalysed by 4-deoxy-L-threo-5-hexosulose-uronate ketol-isomerase: kduI (N8J89_01590).
2-Dehydro-3-deoxy-D-gluconate <=> (4S)-4,6-Dihydroxy-2,5-dioxohexanoate. 2-Dehydro-3-deoxy-D-gluconate + NAD+ <=> (4S)-4,6-Dihydroxy-2,5-dioxohexanoate + NADH + H+ (R01542, EC 1.1.1.127). Catalysed by 2-dehydro-3-deoxy-D-gluconate 5-dehydrogenase: N8J89_01585.
D-Ribulose 5-phosphate <=> D-Xylulose 5-phosphate (R01529, EC 5.1.3.1). Catalysed by ribulose-phosphate 3-epimerase: rpe (N8J89_28460).
D-Ribulose <=> D-Ribulose 5-phosphate. ATP + D-Ribulose <=> ADP + D-Ribulose 5-phosphate (R01526, EC 2.7.1.16). Catalysed by L-ribulokinase: araB (N8J89_16055).
D-Ribulose 1-phosphate <=> Glycerone phosphate + Glycolaldehyde (R12696, EC 4.1.2.17). Catalysed by L-fuculose-phosphate aldolase: N8J89_01190.
L-Arabinose <=> L-Ribulose (R01761, EC 5.3.1.4). Catalysed by L-arabinose isomerase: araA (N8J89_16065).
L-Ribulose <=> L-Ribulose 5-phosphate. ATP + L-Ribulose <=> ADP + L-Ribulose 5-phosphate (R02439, EC 2.7.1.16). Catalysed by L-ribulokinase: araB.
L-Ribulose 5-phosphate <=> D-Xylulose 5-phosphate (R05850, EC 5.1.3.4). Catalysed by L-ribulose-5-phosphate 4-epimerase: N8J89_16060.
